CDP-diacylglycerol degradation in Musicola paradisiaca Ech703

Class: Phospholipid metabolism. Proteins placed by automatic annotation (unreviewed entries).

Sub-pathway: phosphatidate from CDP-diacylglycerol
Step 1 of 1: CDP-diacylglycerol diphosphatase (EC 3.6.1.26). Genes: Dd703_1356 (C6CDP1)
  a CDP-1,2-diacyl-sn-glycerol + H2O = a 1,2-diacyl-sn-glycero-3-phosphate + CMP + 2 H(+) [RHEA:15221]
